Myo-inositol biosynthesis

Organism: Juglans regia
Source: Plant Reactome R-JRE-1119378; GO: inositol biosynthetic process (GO:0006021)

Inferred computationally, by protein orthology, from the curated rice pathway; names of forms and residue numbers follow that pathway's proteins.

Parent pathway: Secondary metabolism

Steps:

Step 1. Conversion of Glu-6P into Inositol-3P
Glc6P → I3P
Location: cytosol
Catalyst: Homologues of MIPS1, inositol-3-phosphate synthase activity (EC 5.5.1.4)
Where:
  Glc6P = D-glucopyranose 6-phosphate
  I3P = 1D-myo-inositol 3-phosphate
  Homologues of MIPS1 = any of Jr01_16490, Jr01_16500, LOC109009394

Genes (3): Jr01_16490, Jr01_16500, LOC109009394